# Phenylalanine, tyrosine and tryptophan biosynthesis - Bradyrhizobium betae
KEGG pathway bbet00400
Organism: Bradyrhizobium betae (Prokaryotes > Bacteria > Alphaproteobacteria > Bradyrhizobium)
The steps and any description are KEGG's general ones. This genome's genes are matched to them by orthology.
Class: Metabolism > Amino acid metabolism

Shikimate pathway, phosphoenolpyruvate + erythrose-4P => chorismate (module M00022, complete in this genome)
1. Phosphoenolpyruvate + D-Erythrose 4-phosphate => 2-Dehydro-3-deoxy-D-arabino-heptonate 7-phosphate. Phosphoenolpyruvate + D-Erythrose 4-phosphate + H2O <=> 2-Dehydro-3-deoxy-D-arabino-heptonate 7-phosphate + Orthophosphate (R01826, EC 2.5.1.54). Catalysed by 3-deoxy-7-phosphoheptulonate synthase: F8237_03345, F8237_34080.
2. 2-Dehydro-3-deoxy-D-arabino-heptonate 7-phosphate => 3-Dehydroquinate. 2-Dehydro-3-deoxy-D-arabino-heptonate 7-phosphate <=> 3-Dehydroquinate + Orthophosphate (R03083, EC 4.2.3.4). Catalysed by 3-dehydroquinate synthase: F8237_17350.
3. 3-Dehydroquinate <=> 3-Dehydroshikimate. 3-Dehydroquinate <=> 3-Dehydroshikimate + H2O (R03084, EC 4.2.1.10). Catalysed by 3-dehydroquinate dehydratase II: aroQ (F8237_00300), F8237_33365.
4. 3-Dehydroshikimate <=> Shikimate. Shikimate + NADP+ <=> 3-Dehydroshikimate + NADPH + H+ (R02413, EC 1.1.1.25). Catalysed by shikimate dehydrogenase: F8237_09705.
5. Shikimate => Shikimate 3-phosphate. ATP + Shikimate <=> ADP + Shikimate 3-phosphate (R02412, EC 2.7.1.71). Catalysed by shikimate kinase: F8237_17345.
6. Shikimate 3-phosphate <=> 5-O-(1-Carboxyvinyl)-3-phosphoshikimate. Phosphoenolpyruvate + Shikimate 3-phosphate <=> Orthophosphate + 5-O-(1-Carboxyvinyl)-3-phosphoshikimate (R03460, EC 2.5.1.19). Catalysed by 3-phosphoshikimate 1-carboxyvinyltransferase: aroA (F8237_14910).
7. 5-O-(1-Carboxyvinyl)-3-phosphoshikimate => Chorismate. 5-O-(1-Carboxyvinyl)-3-phosphoshikimate <=> Chorismate + Orthophosphate (R01714, EC 4.2.3.5). Catalysed by chorismate synthase: aroC (F8237_06645).

Tryptophan biosynthesis, chorismate => tryptophan (module M00023, complete in this genome)
1. Chorismate => Anthranilate. Chorismate + Ammonia <=> Anthranilate + Pyruvate + H2O (R00985, EC 4.1.3.27). Catalysed by anthranilate synthase: F8237_07445. Alternatively: Chorismate + L-Glutamine <=> Anthranilate + Pyruvate + L-Glutamate (R00986, EC 4.1.3.27). Catalysed by anthranilate synthase: F8237_07445.
2. Anthranilate <=> N-(5-Phospho-D-ribosyl)anthranilate. N-(5-Phospho-D-ribosyl)anthranilate + Diphosphate <=> Anthranilate + 5-Phospho-alpha-D-ribose 1-diphosphate (R01073, EC 2.4.2.18). Catalysed by anthranilate phosphoribosyltransferase: trpD (F8237_31605).
3. N-(5-Phospho-D-ribosyl)anthranilate <=> 1-(2-Carboxyphenylamino)-1-deoxy-D-ribulose 5-phosphate (R03509, EC 5.3.1.24). Catalysed by phosphoribosylanthranilate isomerase: F8237_14880.
4. 1-(2-Carboxyphenylamino)-1-deoxy-D-ribulose 5-phosphate <=> Indoleglycerol phosphate. 1-(2-Carboxyphenylamino)-1-deoxy-D-ribulose 5-phosphate <=> Indoleglycerol phosphate + CO2 + H2O (R03508, EC 4.1.1.48). Catalysed by indole-3-glycerol phosphate synthase: trpC (F8237_31600).
5. Indoleglycerol phosphate <=> L-Tryptophan. L-Serine + Indoleglycerol phosphate <=> L-Tryptophan + D-Glyceraldehyde 3-phosphate + H2O (R02722, EC 4.2.1.20). Catalysed by tryptophan synthase alpha chain: F8237_14870; tryptophan synthase beta chain: trpB (F8237_14875).

Further reactions
* Prephenate => Phenylpyruvate. Prephenate <=> Phenylpyruvate + H2O + CO2 (R01373, EC 4.2.1.51, 4.2.1.91). Catalysed by cyclohexadienyl dehydratase: F8237_32535; prephenate dehydratase: F8237_19825.
* Phenylpyruvate <=> L-Phenylalanine. L-Phenylalanine + 2-Oxoglutarate <=> Phenylpyruvate + L-Glutamate (R00694, EC 2.6.1.1, 2.6.1.9). Catalysed by aspartate aminotransferase: F8237_09730, F8237_22650; histidinol-phosphate aminotransferase: F8237_11335, F8237_25225.
* Prephenate <=> 3-(4-Hydroxyphenyl)pyruvate. Prephenate + NAD+ <=> 3-(4-Hydroxyphenyl)pyruvate + CO2 + NADH + H+ (R01728, EC 1.3.1.12). Catalysed by cyclohexadieny/prephenate dehydrogenase: F8237_11340.
* 3-(4-Hydroxyphenyl)pyruvate <=> L-Tyrosine. L-Tyrosine + 2-Oxoglutarate <=> 3-(4-Hydroxyphenyl)pyruvate + L-Glutamate (R00734, EC 2.6.1.1, 2.6.1.9). Catalysed by aspartate aminotransferase: F8237_09730, F8237_22650; histidinol-phosphate aminotransferase: F8237_11335, F8237_25225.
* L-Arogenate => L-Tyrosine. L-Arogenate + NAD+ <=> L-Tyrosine + CO2 + NADH + H+ (R00732, EC 1.3.1.43). Catalysed by cyclohexadieny/prephenate dehydrogenase: F8237_11340.
* L-Arogenate => L-Phenylalanine. L-Arogenate <=> L-Phenylalanine + H2O + CO2 (R00691, EC 4.2.1.51, 4.2.1.91). Catalysed by cyclohexadienyl dehydratase: F8237_32535; prephenate dehydratase: F8237_19825.
* 3-Dehydroshikimate => 3,4-Dihydroxybenzoate. 3-Dehydroshikimate <=> 3,4-Dihydroxybenzoate + H2O (R01627, EC 4.2.1.118). Catalysed by 3-dehydroshikimate dehydratase: F8237_13125.
* Shikimate <=> 3-Dehydroshikimate. Shikimate + NAD+ <=> 3-Dehydroshikimate + NADH + H+ (R06847, EC 1.1.1.24). Catalysed by quinate/shikimate dehydrogenase (NAD+): F8237_13120.
* Indoleglycerol phosphate <=> Indole. Indoleglycerol phosphate <=> Indole + D-Glyceraldehyde 3-phosphate (R02340, EC 4.2.1.20). Catalysed by tryptophan synthase alpha chain: F8237_14870; tryptophan synthase beta chain: trpB.
* Indole => L-Tryptophan. L-Serine + Indole <=> L-Tryptophan + H2O (R00674, EC 4.2.1.20). Catalysed by tryptophan synthase alpha chain: F8237_14870; tryptophan synthase beta chain: trpB.
* Quinate <=> 3-Dehydroquinate. Quinate + NAD+ <=> 3-Dehydroquinate + NADH + H+ (R01872, EC 1.1.1.24). Catalysed by quinate/shikimate dehydrogenase (NAD+): F8237_13120.

Modules complete in this genome
* Shikimate pathway, phosphoenolpyruvate + erythrose-4P => chorismate (M00022)
* Tryptophan biosynthesis, chorismate => tryptophan (M00023)
